A KEGG organism pathway
Organism: Desulfobacula toluolica (Prokaryotes > Bacteria > Thermodesulfobacteriota > Desulfobacula)
Projected from a reference pathway through KEGG orthologs, so not all of it need apply to this organism.

Reactions
* D-Glucose 1-phosphate => UDP-glucose. UTP + D-Glucose 1-phosphate <=> Diphosphate + UDP-glucose (R00289, EC 2.7.7.9). Catalysed by UTP--glucose-1-phosphate uridylyltransferase: galU (TOL2_C05520).
* D-Ribulose 5-phosphate <=> D-Xylulose 5-phosphate (R01529, EC 5.1.3.1). Catalysed by ribulose-phosphate 3-epimerase: rpe (TOL2_C14870).

The pathway described above: Pentose and glucuronate interconversions - Desulfobacula toluolica
KEGG pathway dto00040
Class: Metabolism > Carbohydrate metabolism
